MapMan bin: Lipid metabolism > lipid trafficking
Species: Triticum dicoccoides
Database: MapMan bin assignment (PLAZA 5.0)
Identifier: 5.8
Parent bin: Lipid metabolism
Child terms with annotated genes: Lipid metabolism > lipid trafficking > endoplasmic reticulum-plasma membrane lipid transfer (5); Lipid metabolism > lipid trafficking > endoplasmic reticulum-plastid lipid transfer (52); Lipid metabolism > lipid trafficking > fatty acid export protein (FAX) (7); Lipid metabolism > lipid trafficking > peroxisomal fatty acid transporter (PXA1) (6); Lipid metabolism > lipid trafficking > fatty acid transporter (ABCA) (1)

Lipid metabolism > lipid trafficking > endoplasmic reticulum-plasma membrane lipid transfer (5):
LOC119341785, LOC119302677, LOC119311356, LOC119290833, LOC119285271

Lipid metabolism > lipid trafficking > endoplasmic reticulum-plastid lipid transfer (52):
LOC119267770 LOC119275867 LOC119285571 LOC119285611 LOC119286395 LOC119292072 LOC119295393 LOC119296229 LOC119296282 LOC119302309 LOC119302959 LOC119303440 LOC119304158 LOC119307958 LOC119308119 LOC119312093 LOC119324272 LOC119329833 LOC119337569 LOC119354896 TRIDC1AG019250 TRIDC1BG000420 TRIDC1BG024970 TRIDC1BG058850 TRIDC2AG026310
TRIDC2AG059610 TRIDC2AG063440 TRIDC2AG066430 TRIDC2BG030750 TRIDC2BG043080 TRIDC2BG062960 TRIDC2BG067480 TRIDC3AG026390 TRIDC4AG018080 TRIDC5AG006510 TRIDC5AG026510 TRIDC5AG027880 TRIDC5AG055620 TRIDC5AG072940 TRIDC5BG007580 TRIDC5BG029230 TRIDC5BG057830 TRIDC5BG059600 TRIDC5BG079630 TRIDC6AG021810 TRIDC6BG027500 TRIDC7AG037250 TRIDC7AG050410 TRIDC7AG067150 TRIDC7BG028680
TRIDC7BG043410 TRIDC7BG061010

Lipid metabolism > lipid trafficking > fatty acid export protein (FAX) (7):
TRIDC3BG055840, TRIDC3AG049610, LOC119355445, LOC119338899, LOC119331439, TRIDC2BG050910, LOC119330198

Lipid metabolism > lipid trafficking > peroxisomal fatty acid transporter (PXA1) (6):
- TRIDC3BG043340
- TRIDC3AG038370
- TRIDC3BG084270
- TRIDC1AG002490
- LOC119316398 (ABC transporter D family member 1-like)
- LOC119270664 (ABC transporter D family member 1-like)

Lipid metabolism > lipid trafficking > fatty acid transporter (ABCA) (1):
LOC119287529
